FAD biosynthesis in Metabacillus litoralis

Class: Cofactor biosynthesis. Proteins placed by automatic annotation (unreviewed entries).

Sub-pathway: FAD from FMN
Step 1 of 1: FAD synthase (EC 2.7.7.2); riboflavin kinase (EC 2.7.1.26). Genes: A6K24_09245 (A0A179SSN7), ribF (FS935_05895, A0A5C6W224)
  FMN + ATP + H(+) = FAD + diphosphate [RHEA:17237]
  riboflavin + ATP = FMN + ADP + H(+) [RHEA:14357]
